Organism: Thamnocephalis sphaerospora. Proteins placed by automatic annotation (unreviewed entries).

Member: molybdopterin synthase (EC 2.8.1.12). Genes: THASP1DRAFT_20858 (A0A4P9XGC3)
  2 [molybdopterin-synthase sulfur-carrier protein]-C-terminal-Gly-aminoethanethioate + cyclic pyranopterin phosphate + H2O = molybdopterin + 2 [molybdopterin-synthase sulfur-carrier protein]-C-terminal Gly-Gly + 2 H(+) [RHEA:26333]
Other members. Genes: THASP1DRAFT_31842 (A0A4P9XLW0)

Pathway: molybdopterin biosynthesis (cofactor biosynthesis) in Thamnocephalis sphaerospora.
